Arginine and proline metabolism - Neisseria subflava
KEGG pathway nsf00330
Organism: Neisseria subflava (Prokaryotes > Bacteria > Betaproteobacteria > Neisseria)
Projected from a reference pathway through KEGG orthologs, so not all of it need apply to this organism.
Class: Metabolism > Amino acid metabolism

[Proline biosynthesis, glutamate => proline (module M00015, complete in this genome)]
(1) L-Glutamate => L-Glutamyl 5-phosphate. ATP + L-Glutamate <=> ADP + L-Glutamyl 5-phosphate (R00239, EC 2.7.2.11). Catalysed by glutamate 5-kinase: proB (FAH66_02355).
(2) L-Glutamyl 5-phosphate => L-Glutamate 5-semialdehyde. L-Glutamate 5-semialdehyde + Orthophosphate + NADP+ <=> L-Glutamyl 5-phosphate + NADPH + H+ (R03313, EC 1.2.1.41). Catalysed by glutamate-5-semialdehyde dehydrogenase: FAH66_02360.
(3) L-Glutamate 5-semialdehyde <=> (S)-1-Pyrroline-5-carboxylate. L-Glutamate 5-semialdehyde <=> (S)-1-Pyrroline-5-carboxylate + H2O (R03314). Non-enzymatic.
(4) (S)-1-Pyrroline-5-carboxylate <=> L-Proline. L-Proline + NADP+ <=> (S)-1-Pyrroline-5-carboxylate + NADPH + H+ (R01251, EC 1.5.1.2). Catalysed by pyrroline-5-carboxylate reductase: FAH66_09065.

[Proline degradation, proline => glutamate (module M00970, complete in this genome)]
(1) L-Proline => (S)-1-Pyrroline-5-carboxylate. L-Proline + Quinone <=> (S)-1-Pyrroline-5-carboxylate + Hydroquinone (R01253, EC 1.5.5.2). Catalysed by RHH-type transcriptional regulator, proline utilization regulon repressor / proline dehydrogenase / delta 1-pyrroline-5-carboxylate dehydrogenase: putA (FAH66_06475).
(2) (S)-1-Pyrroline-5-carboxylate <=> L-Glutamate 5-semialdehyde. L-Glutamate 5-semialdehyde <=> (S)-1-Pyrroline-5-carboxylate + H2O (R03314). Non-enzymatic.
(3) L-Glutamate 5-semialdehyde => L-Glutamate. L-Glutamate 5-semialdehyde + NADP+ + H2O <=> L-Glutamate + NADPH + H+ (R13148, EC 1.2.1.88). Catalysed by RHH-type transcriptional regulator, proline utilization regulon repressor / proline dehydrogenase / delta 1-pyrroline-5-carboxylate dehydrogenase: putA.

[Polyamine biosynthesis, arginine => agmatine => putrescine => spermidine (module M00133, partly present)]
(1) L-Arginine => Agmatine. Reaction R00566. No gene is listed for this step.
(2) Agmatine => Putrescine. Reaction R01157. No gene is listed for this step.
(3) New starting compound: S-Adenosyl-L-methionine => S-Adenosylmethioninamine. S-Adenosyl-L-methionine + H+ <=> S-Adenosylmethioninamine + CO2 (R00178, EC 4.1.1.50). Catalysed by S-adenosylmethionine decarboxylase: speD (FAH66_01520).
(4) S-Adenosylmethioninamine + Putrescine => Spermidine. S-Adenosylmethioninamine + Putrescine <=> 5'-Methylthioadenosine + Spermidine (R01920, EC 2.5.1.16). Catalysed by spermidine synthase: FAH66_02200, FAH66_05405.

[Further reactions]
- N4-Acetylaminobutanal => 4-Acetamidobutanoate. N4-Acetylaminobutanal + NAD+ + H2O <=> 4-Acetamidobutanoate + NADH + H+ (R05050, EC 1.2.1.3). Catalysed by aldehyde dehydrogenase (NAD+): FAH66_01885.
- gamma-L-Glutamylputrescine => gamma-Glutamyl-gamma-aminobutyraldehyde. gamma-L-Glutamylputrescine + H2O + Oxygen <=> gamma-Glutamyl-gamma-aminobutyraldehyde + Ammonia + Hydrogen peroxide (R07415, EC 1.4.3.-). Catalysed by gamma-glutamylputrescine oxidase: FAH66_02680.
- (S)-1-Pyrroline-5-carboxylate <=> L-Proline. L-Proline + NAD+ <=> (S)-1-Pyrroline-5-carboxylate + NADH + H+ (R01248, EC 1.5.1.2). Catalysed by pyrroline-5-carboxylate reductase: FAH66_09065.
- 4-Guanidinobutanamide => 4-Guanidinobutanoate. 4-Guanidinobutanamide + H2O <=> 4-Guanidinobutanoate + Ammonia (R03180, EC 3.5.1.4). Catalysed by amidase: FAH66_07365.
- 4-Aminobutyraldehyde => 4-Aminobutanoate. 4-Aminobutyraldehyde + NADP+ + H2O <=> 4-Aminobutanoate + NADPH + H+ (R01986, EC 1.2.1.3). Catalysed by aldehyde dehydrogenase (NAD+): FAH66_01885.
- 4-Aminobutyraldehyde => 4-Aminobutanoate. 4-Aminobutyraldehyde + NAD+ + H2O <=> 4-Aminobutanoate + NADH + H+ (R02549, EC 1.2.1.3). Catalysed by aldehyde dehydrogenase (NAD+): FAH66_01885.
- L-Glutamate 5-semialdehyde => L-Glutamate. L-Glutamate 5-semialdehyde + NAD+ + H2O <=> L-Glutamate + NADH + H+ (R00245, EC 1.2.1.88). Catalysed by RHH-type transcriptional regulator, proline utilization regulon repressor / proline dehydrogenase / delta 1-pyrroline-5-carboxylate dehydrogenase: putA.
- (S)-1-Pyrroline-5-carboxylate => L-Glutamate. (S)-1-Pyrroline-5-carboxylate + NAD+ + 2 H2O <=> L-Glutamate + NADH + H+ (R00707, EC 1.2.1.88). Catalysed by RHH-type transcriptional regulator, proline utilization regulon repressor / proline dehydrogenase / delta 1-pyrroline-5-carboxylate dehydrogenase: putA.
- L-1-Pyrroline-3-hydroxy-5-carboxylate => Hydroxyproline. Hydroxyproline + NAD+ <=> L-1-Pyrroline-3-hydroxy-5-carboxylate + NADH + H+ (R03291, EC 1.5.1.2). Catalysed by pyrroline-5-carboxylate reductase: FAH66_09065.
- L-1-Pyrroline-3-hydroxy-5-carboxylate => Hydroxyproline. Hydroxyproline + NADP+ <=> L-1-Pyrroline-3-hydroxy-5-carboxylate + NADPH + H+ (R03293, EC 1.5.1.2). Catalysed by pyrroline-5-carboxylate reductase: FAH66_09065.
- L-4-Hydroxyglutamate semialdehyde => L-erythro-4-Hydroxyglutamate. L-erythro-4-Hydroxyglutamate + NADH + H+ <=> L-4-Hydroxyglutamate semialdehyde + NAD+ + H2O (R05051, EC 1.2.1.88). Catalysed by RHH-type transcriptional regulator, proline utilization regulon repressor / proline dehydrogenase / delta 1-pyrroline-5-carboxylate dehydrogenase: putA.
- L-erythro-4-Hydroxyglutamate => (4R)-4-Hydroxy-2-oxoglutarate. L-erythro-4-Hydroxyglutamate + 2-Oxoglutarate <=> (4R)-4-Hydroxy-2-oxoglutarate + L-Glutamate (R05052, EC 2.6.1.1). Catalysed by aspartate aminotransferase: FAH66_06510.
- L-1-Pyrroline-3-hydroxy-5-carboxylate => L-erythro-4-Hydroxyglutamate. L-1-Pyrroline-3-hydroxy-5-carboxylate + NAD+ + 2 H2O <=> L-erythro-4-Hydroxyglutamate + NADH + H+ (R04444, EC 1.2.1.88). Catalysed by RHH-type transcriptional regulator, proline utilization regulon repressor / proline dehydrogenase / delta 1-pyrroline-5-carboxylate dehydrogenase: putA.
- L-1-Pyrroline-3-hydroxy-5-carboxylate => L-erythro-4-Hydroxyglutamate. L-1-Pyrroline-3-hydroxy-5-carboxylate + NADP+ + 2 H2O <=> L-erythro-4-Hydroxyglutamate + NADPH + H+ (R04445, EC 1.2.1.88). Catalysed by RHH-type transcriptional regulator, proline utilization regulon repressor / proline dehydrogenase / delta 1-pyrroline-5-carboxylate dehydrogenase: putA.
- Peptide => L-Proline. Peptide + H2O <=> L-Proline + Peptide (R00135, EC 3.4.11.5). Catalysed by proline iminopeptidase: pip (FAH66_02855).

[Modules complete in this genome]
- Proline biosynthesis, glutamate => proline (M00015)
- Proline degradation, proline => glutamate (M00970)
